Quinolate metabolism in Eudyptula minor

Class: Secondary metabolite metabolism. Proteins placed by automatic annotation (unreviewed entries).

Member: aminocarboxymuconate-semialdehyde decarboxylase (EC 4.1.1.45). Genes: Acmsd (FQV19_0002602, A0A8J4KC55)
  (2Z,4Z)-2-amino-3-carboxymuconate 6-semialdehyde + H(+) = 2-aminomuconate 6-semialdehyde + CO2 [RHEA:16557]
